L-leucine biosynthesis in Corynebacterium suranareeae

Class: Amino-acid biosynthesis. Proteins placed by automatic annotation (unreviewed entries).

Sub-pathway: L-leucine from 3-methyl-2-oxobutanoate
Step 1 of 4: 2-isopropylmalate synthase (EC 2.3.3.13). Genes: leuA (N24_0367, A0A160PLS3)
  3-methyl-2-oxobutanoate + acetyl-CoA + H2O = (2S)-2-isopropylmalate + CoA + H(+) [RHEA:21524]
Step 2 of 4: 3-isopropylmalate dehydratase (EC 4.2.1.33). Genes: leuD (N24_1422, A0A160PQ78), leuC (N24_1421, A0A160PRG2)
  (2R,3S)-3-isopropylmalate = (2S)-2-isopropylmalate [RHEA:32287]
Step 3 of 4: 3-isopropylmalate dehydrogenase (EC 1.1.1.85). Genes: leuB (N24_1400, A0A161JNW2)
  (2R,3S)-3-isopropylmalate + NAD(+) = 4-methyl-2-oxopentanoate + CO2 + NADH [RHEA:32271]
Step 4 of 4: branched-chain-amino-acid transaminase (EC 2.6.1.42). Genes: ilvE (N24_2273, A0A160PSB8)
  L-isoleucine + 2-oxoglutarate = (S)-3-methyl-2-oxopentanoate + L-glutamate [RHEA:24801]
  L-valine + 2-oxoglutarate = 3-methyl-2-oxobutanoate + L-glutamate [RHEA:24813]
  L-leucine + 2-oxoglutarate = 4-methyl-2-oxopentanoate + L-glutamate [RHEA:18321]
